COQ3: predicted functional interactions
Reactome functional interaction network. Organism: Homo sapiens.

COQ3 has a predicted functional interaction (classifier score) with COQ2 (0.93), PDSS2 (0.88).